MapMan bin: Photosynthesis > photophosphorylation > chlororespiration > NADH dehydrogenase-like (NDH) complex > subcomplex B
Species: Elaeis guineensis
Database: MapMan bin assignment (PLAZA 5.0)
Identifier: 1.1.8.1.3
Parent bin: Photosynthesis > photophosphorylation > chlororespiration > NADH dehydrogenase-like (NDH) complex
Child terms with annotated genes: Photosynthesis > photophosphorylation > chlororespiration > NADH dehydrogenase-like (NDH) complex > subcomplex B > component PnsB2/NDF2 (1); Photosynthesis > photophosphorylation > chlororespiration > NADH dehydrogenase-like (NDH) complex > subcomplex B > component PnsB3/NDF4 (1); Photosynthesis > photophosphorylation > chlororespiration > NADH dehydrogenase-like (NDH) complex > subcomplex B > component PnsB4/NDF6 (1); Photosynthesis > photophosphorylation > chlororespiration > NADH dehydrogenase-like (NDH) complex > subcomplex B > component PnsB5/NDH18 (3)

Photosynthesis > photophosphorylation > chlororespiration > NADH dehydrogenase-like (NDH) complex > subcomplex B > component PnsB2/NDF2 (1):
p5.00_sc00041_p0010

Photosynthesis > photophosphorylation > chlororespiration > NADH dehydrogenase-like (NDH) complex > subcomplex B > component PnsB3/NDF4 (1):
p5.00_sc00023_p0104

Photosynthesis > photophosphorylation > chlororespiration > NADH dehydrogenase-like (NDH) complex > subcomplex B > component PnsB4/NDF6 (1):
- p5.00_sc00035_p0103

Photosynthesis > photophosphorylation > chlororespiration > NADH dehydrogenase-like (NDH) complex > subcomplex B > component PnsB5/NDH18 (3):
- p5.00_sc00614_p0001
- p5.00_sc12687_p0001
- p5.00_sc18086_p0001
